Organism: Leptonychotes weddellii. Proteins placed by automatic annotation (unreviewed entries).

Member: triacylglycerol lipase (EC 3.1.1.3); hormone-sensitive lipase (EC 3.1.1.79). Genes: LIPE (A0A7F8Q1H4)
  a triacylglycerol + H2O = a diacylglycerol + a fatty acid + H(+) [RHEA:12044]
  1-(9Z-octadecenoyl)-glycerol + H2O = glycerol + (9Z)-octadecenoate + H(+) [RHEA:38487]
  1,2,3-tri-(9Z-octadecenoyl)-glycerol + H2O = di-(9Z)-octadecenoylglycerol + (9Z)-octadecenoate + H(+) [RHEA:38575]
  1,2-di-(9Z-octadecenoyl)-glycerol + (9Z)-octadecenoate + H(+) = 1,2,3-tri-(9Z-octadecenoyl)-glycerol + H2O [RHEA:38379]
  2-(9Z-octadecenoyl)-glycerol + H2O = glycerol + (9Z)-octadecenoate + H(+) [RHEA:38491]
  2-(5Z,8Z,11Z,14Z-eicosatetraenoyl)-glycerol + H2O = glycerol + (5Z,8Z,11Z,14Z)-eicosatetraenoate + H(+) [RHEA:26132]
  all-trans-retinyl hexadecanoate + H2O = all-trans-retinol + hexadecanoate + H(+) [RHEA:13933]
  1-O-hexadecyl-2-acetyl-sn-glycerol + H2O = 1-O-hexadecyl-sn-glycerol + acetate + H(+) [RHEA:38563]
  1,3-di-(9Z-octadecenoyl)-glycerol + H2O = 1-(9Z-octadecenoyl)-glycerol + (9Z)-octadecenoate + H(+) [RHEA:39939]
  2,3-di-(9Z)-octadecenoyl-sn-glycerol + H2O = 2-(9Z-octadecenoyl)-glycerol + (9Z)-octadecenoate + H(+) [RHEA:38383]
  1,2-di-(9Z-octadecenoyl)-glycerol + H2O = 2-(9Z-octadecenoyl)-glycerol + (9Z)-octadecenoate + H(+) [RHEA:38659]
  a diacylglycerol + H2O = a monoacylglycerol + a fatty acid + H(+) [RHEA:32731]
  cholesteryl (9Z-octadecenoate) + H2O = cholesterol + (9Z)-octadecenoate + H(+) [RHEA:33875]
  a monoacylglycerol + H2O = glycerol + a fatty acid + H(+) [RHEA:15245]
  1,2-di-(9Z-octadecenoyl)-glycerol + H2O = (9Z-octadecenoyl)-glycerol + (9Z)-octadecenoate + H(+) [RHEA:38455]
  1,2-di-(9Z-octadecenoyl)-sn-glycerol + H2O = (9Z-octadecenoyl)-glycerol + (9Z)-octadecenoate + H(+) [RHEA:39935]
Member: triacylglycerol lipase (EC 3.1.1.3); hormone-sensitive lipase (EC 3.1.1.79). Genes: LIPE (A0A7F8Q3Q1)
  a triacylglycerol + H2O = a diacylglycerol + a fatty acid + H(+) [RHEA:12044]
  1-(9Z-octadecenoyl)-glycerol + H2O = glycerol + (9Z)-octadecenoate + H(+) [RHEA:38487]
  1,2,3-tri-(9Z-octadecenoyl)-glycerol + H2O = di-(9Z)-octadecenoylglycerol + (9Z)-octadecenoate + H(+) [RHEA:38575]
  1,2-di-(9Z-octadecenoyl)-glycerol + (9Z)-octadecenoate + H(+) = 1,2,3-tri-(9Z-octadecenoyl)-glycerol + H2O [RHEA:38379]
  2-(9Z-octadecenoyl)-glycerol + H2O = glycerol + (9Z)-octadecenoate + H(+) [RHEA:38491]
  2-(5Z,8Z,11Z,14Z-eicosatetraenoyl)-glycerol + H2O = glycerol + (5Z,8Z,11Z,14Z)-eicosatetraenoate + H(+) [RHEA:26132]
  1,3-di-(9Z-octadecenoyl)-glycerol + H2O = 1-(9Z-octadecenoyl)-glycerol + (9Z)-octadecenoate + H(+) [RHEA:39939]
  1,2-di-(9Z-octadecenoyl)-sn-glycerol + H2O = (9Z-octadecenoyl)-glycerol + (9Z)-octadecenoate + H(+) [RHEA:39935]
  1,2-di-(9Z-octadecenoyl)-glycerol + H2O = (9Z-octadecenoyl)-glycerol + (9Z)-octadecenoate + H(+) [RHEA:38455]
  a diacylglycerol + H2O = a monoacylglycerol + a fatty acid + H(+) [RHEA:32731]
  1-O-hexadecyl-2-acetyl-sn-glycerol + H2O = 1-O-hexadecyl-sn-glycerol + acetate + H(+) [RHEA:38563]
  all-trans-retinyl hexadecanoate + H2O = all-trans-retinol + hexadecanoate + H(+) [RHEA:13933]
  cholesteryl (9Z-octadecenoate) + H2O = cholesterol + (9Z)-octadecenoate + H(+) [RHEA:33875]
  2,3-di-(9Z)-octadecenoyl-sn-glycerol + H2O = 2-(9Z-octadecenoyl)-glycerol + (9Z)-octadecenoate + H(+) [RHEA:38383]
  1,2-di-(9Z-octadecenoyl)-glycerol + H2O = 2-(9Z-octadecenoyl)-glycerol + (9Z)-octadecenoate + H(+) [RHEA:38659]
  a monoacylglycerol + H2O = glycerol + a fatty acid + H(+) [RHEA:15245]
Member: triacylglycerol lipase (EC 3.1.1.3); hormone-sensitive lipase (EC 3.1.1.79). Genes: LIPE (A0A7F8Q458)
  a triacylglycerol + H2O = a diacylglycerol + a fatty acid + H(+) [RHEA:12044]
  1-(9Z-octadecenoyl)-glycerol + H2O = glycerol + (9Z)-octadecenoate + H(+) [RHEA:38487]
  1,2,3-tri-(9Z-octadecenoyl)-glycerol + H2O = di-(9Z)-octadecenoylglycerol + (9Z)-octadecenoate + H(+) [RHEA:38575]
  2-(9Z-octadecenoyl)-glycerol + H2O = glycerol + (9Z)-octadecenoate + H(+) [RHEA:38491]
  1,2-di-(9Z-octadecenoyl)-glycerol + (9Z)-octadecenoate + H(+) = 1,2,3-tri-(9Z-octadecenoyl)-glycerol + H2O [RHEA:38379]
  2-(5Z,8Z,11Z,14Z-eicosatetraenoyl)-glycerol + H2O = glycerol + (5Z,8Z,11Z,14Z)-eicosatetraenoate + H(+) [RHEA:26132]
  2,3-di-(9Z)-octadecenoyl-sn-glycerol + H2O = 2-(9Z-octadecenoyl)-glycerol + (9Z)-octadecenoate + H(+) [RHEA:38383]
  1,2-di-(9Z-octadecenoyl)-glycerol + H2O = 2-(9Z-octadecenoyl)-glycerol + (9Z)-octadecenoate + H(+) [RHEA:38659]
  a monoacylglycerol + H2O = glycerol + a fatty acid + H(+) [RHEA:15245]
  1,3-di-(9Z-octadecenoyl)-glycerol + H2O = 1-(9Z-octadecenoyl)-glycerol + (9Z)-octadecenoate + H(+) [RHEA:39939]
  1-O-hexadecyl-2-acetyl-sn-glycerol + H2O = 1-O-hexadecyl-sn-glycerol + acetate + H(+) [RHEA:38563]
  cholesteryl (9Z-octadecenoate) + H2O = cholesterol + (9Z)-octadecenoate + H(+) [RHEA:33875]
  all-trans-retinyl hexadecanoate + H2O = all-trans-retinol + hexadecanoate + H(+) [RHEA:13933]
  1,2-di-(9Z-octadecenoyl)-sn-glycerol + H2O = (9Z-octadecenoyl)-glycerol + (9Z)-octadecenoate + H(+) [RHEA:39935]
  1,2-di-(9Z-octadecenoyl)-glycerol + H2O = (9Z-octadecenoyl)-glycerol + (9Z)-octadecenoate + H(+) [RHEA:38455]
  a diacylglycerol + H2O = a monoacylglycerol + a fatty acid + H(+) [RHEA:32731]

Pathway: triacylglycerol degradation (glycerolipid metabolism) in Leptonychotes weddellii.
